Biosynthesis of unsaturated fatty acids - Bremia lactucae (lettuce downy mildew)
KEGG pathway blac01040
Organism: Bremia lactucae (lettuce downy mildew) (Eukaryotes > Protists > Stramenopiles > Oomycetes)
Projected from a reference pathway through KEGG orthologs, so not all of it need apply to this organism.
Only part of this genome's gene assignments is listed here.
Class: Metabolism > Lipid metabolism

beta-Oxidation, peroxisome, VLCFA (module M00861, partly present):
1) (6Z,9Z,12Z,15Z,18Z,21Z)-Tetracosahexaenoyl-CoA => (2E,6Z,9Z,12Z,15Z,18Z,21Z)-Tetracosaheptaenoyl-CoA. (6Z,9Z,12Z,15Z,18Z,21Z)-Tetracosahexaenoyl-CoA + Oxygen <=> (2E,6Z,9Z,12Z,15Z,18Z,21Z)-Tetracosaheptaenoyl-CoA + Hydrogen peroxide (R07934, EC 1.3.3.6). Catalysed by acyl-CoA oxidase: CCR75_004642 (94348399).
2) (2E,6Z,9Z,12Z,15Z,18Z,21Z)-Tetracosaheptaenoyl-CoA => (3R,6Z,9Z,12Z,15Z,18Z,21Z)-3-Hydroxytetracosahexaenoyl-CoA. Reaction R07935.
3) (3R,6Z,9Z,12Z,15Z,18Z,21Z)-3-Hydroxytetracosahexaenoyl-CoA => (6Z,9Z,12Z,15Z,18Z,21Z)-3-Oxotetracosahexaenoyl-CoA. Reaction R07936.
4) (6Z,9Z,12Z,15Z,18Z,21Z)-3-Oxotetracosahexaenoyl-CoA => (4Z,7Z,10Z,13Z,16Z,19Z)-Docosahexaenoyl-CoA. (4Z,7Z,10Z,13Z,16Z,19Z)-Docosahexaenoyl-CoA + Acetyl-CoA <=> CoA + (6Z,9Z,12Z,15Z,18Z,21Z)-3-Oxotetracosahexaenoyl-CoA (R07937, EC 2.3.1.16). Catalysed by acetyl-CoA acyltransferase 1: CCR75_003398 (94347164).
5) New starting compound: (6Z,9Z,12Z,15Z,18Z)-Tetracosapentaenoyl-CoA => (2E,6Z,9Z,12Z,15Z,18Z)-Tetracosahexaenoyl-CoA. (6Z,9Z,12Z,15Z,18Z)-Tetracosapentaenoyl-CoA + Oxygen <=> (2E,6Z,9Z,12Z,15Z,18Z)-Tetracosahexaenoyl-CoA + Hydrogen peroxide (R07950, EC 1.3.3.6). Catalysed by acyl-CoA oxidase: CCR75_004642.
6) (2E,6Z,9Z,12Z,15Z,18Z)-Tetracosahexaenoyl-CoA => (3R,6Z,9Z,12Z,15Z,18Z)-3-Hydroxytetracosapentaenoyl-CoA. Reaction R07951.
7) (3R,6Z,9Z,12Z,15Z,18Z)-3-Hydroxytetracosapentaenoyl-CoA => (6Z,9Z,12Z,15Z,18Z)-3-Oxotetracosapentaenoyl-CoA. Reaction R07952.
8) (6Z,9Z,12Z,15Z,18Z)-3-Oxotetracosapentaenoyl-CoA => (4Z,7Z,10Z,13Z,16Z)-Docosapentaenoyl-CoA. (4Z,7Z,10Z,13Z,16Z)-Docosapentaenoyl-CoA + Acetyl-CoA <=> CoA + (6Z,9Z,12Z,15Z,18Z)-3-Oxotetracosapentaenoyl-CoA (R07953, EC 2.3.1.16). Catalysed by acetyl-CoA acyltransferase 1: CCR75_003398.

Further reactions:
  3-Oxostearoyl-CoA + NADPH + H+ => NADP+ + 3-Hydroxyoctadecanoyl-CoA. 3-Oxostearoyl-CoA + NADPH + H+ <=> 3-Hydroxyoctadecanoyl-CoA + NADP+ (R07759, EC 1.1.1.330). Catalysed by 17beta-estradiol 17-dehydrogenase / very-long-chain 3-oxoacyl-CoA reductase: CCR75_006923 (94350659).
  3-Hydroxyoctadecanoyl-CoA => (2E)-Octadecenoyl-CoA. 3-Hydroxyoctadecanoyl-CoA <=> (2E)-Octadecenoyl-CoA + H2O (R07760, EC 4.2.1.134). Catalysed by very-long-chain (3R)-3-hydroxyacyl-CoA dehydratase: CCR75_004691 (94348448).
  NADPH + H+ + (2E)-Octadecenoyl-CoA => Stearoyl-CoA. (2E)-Octadecenoyl-CoA + NADPH + H+ <=> Stearoyl-CoA + NADP+ (R07761, EC 1.3.1.93). Catalysed by very-long-chain enoyl-CoA reductase: CCR75_007330 (94351062).
  Stearoyl-CoA => Oleoyl-CoA. Stearoyl-CoA + 2 Ferrocytochrome b5 + Oxygen + 2 H+ <=> Oleoyl-CoA + 2 Ferricytochrome b5 + 2 H2O (R02222, EC 1.14.19.1). Catalysed by stearoyl-CoA desaturase (Delta-9 desaturase): CCR75_001645 (94345418).
  Palmitoyl-CoA => Palmitoleoyl-CoA. Palmitoyl-CoA + 2 Ferrocytochrome b5 + Oxygen + 2 H+ <=> Palmitoleoyl-CoA + 2 Ferricytochrome b5 + 2 H2O (R12173, EC 1.14.19.1). Catalysed by stearoyl-CoA desaturase (Delta-9 desaturase): CCR75_001645.
